DTDP-L-rhamnose biosynthesis in Pseudomonas simiae

Class: Carbohydrate biosynthesis. Proteins placed by automatic annotation (unreviewed entries).

Member: dTDP-4-dehydrorhamnose 3,5-epimerase (EC 5.1.3.13). Genes: PS417_01320 (A0A1N7U3H7)
  dTDP-4-dehydro-6-deoxy-alpha-D-glucose = dTDP-4-dehydro-beta-L-rhamnose [RHEA:16969]
Member: dTDP-4-dehydrorhamnose reductase (EC 1.1.1.133). Genes: PS417_01315 (A0A1N7UBB2), PS417_25320 (A0A1N7ULM6)
  dTDP-beta-L-rhamnose + NADP(+) = dTDP-4-dehydro-beta-L-rhamnose + NADPH + H(+) [RHEA:21796]
